A KEGG organism pathway
Organism: Mariprofundus aestuarium (Prokaryotes > Bacteria > other Pseudomonadota > Mariprofundus)
Genes are placed on KEGG's reference pathway by orthology. The organism may not use every step.

Reaction sequence 1
1. Acetyl-[acyl-carrier protein] + Malonyl-[acyl-carrier protein] => Acetoacetyl-[acp]. Acetyl-[acyl-carrier protein] + Malonyl-[acyl-carrier protein] <=> Acetoacetyl-[acp] + CO2 + Acyl-carrier protein (R04355, EC 2.3.1.179). Catalysed by 3-oxoacyl-[acyl-carrier-protein] synthase II: Ga0123461_0867.
2. Acetoacetyl-[acp] <=> (3R)-3-Hydroxybutanoyl-[acyl-carrier protein]. (3R)-3-Hydroxybutanoyl-[acyl-carrier protein] + NADP+ <=> Acetoacetyl-[acp] + NADPH + H+ (R04533, EC 1.1.1.100). Catalysed by 3-oxoacyl-[acyl-carrier protein] reductase: Ga0123461_0865.
3. (3R)-3-Hydroxybutanoyl-[acyl-carrier protein] <=> But-2-enoyl-[acyl-carrier protein]. (3R)-3-Hydroxybutanoyl-[acyl-carrier protein] <=> But-2-enoyl-[acyl-carrier protein] + H2O (R04428, EC 4.2.1.59). Catalysed by 3-hydroxyacyl-[acyl-carrier-protein] dehydratase: Ga0123461_0853.
4. But-2-enoyl-[acyl-carrier protein] <=> Butyryl-[acp]. Butyryl-[acp] + NAD+ <=> But-2-enoyl-[acyl-carrier protein] + NADH + H+ (R04429, EC 1.3.1.9). Catalysed by enoyl-[acyl-carrier protein] reductase I: Ga0123461_0489. Alternatively: Butyryl-[acp] + NADP+ <=> But-2-enoyl-[acyl-carrier protein] + NADPH + H+ (R04430, EC 1.3.1.10). Catalysed by enoyl-[acyl-carrier protein] reductase I: Ga0123461_0489.
5. Butyryl-[acp] + Malonyl-[acyl-carrier protein] => 3-Oxohexanoyl-[acp]. Butyryl-[acp] + Malonyl-[acyl-carrier protein] <=> 3-Oxohexanoyl-[acp] + CO2 + Acyl-carrier protein (R04952, EC 2.3.1.179). Catalysed by 3-oxoacyl-[acyl-carrier-protein] synthase II: Ga0123461_0867.
6. 3-Oxohexanoyl-[acp] <=> (3R)-3-Hydroxyhexanoyl-[acyl-carrier protein]. (3R)-3-Hydroxyhexanoyl-[acyl-carrier protein] + NADP+ <=> 3-Oxohexanoyl-[acp] + NADPH + H+ (R04953, EC 1.1.1.100). Catalysed by 3-oxoacyl-[acyl-carrier protein] reductase: Ga0123461_0865.
7. (3R)-3-Hydroxyhexanoyl-[acyl-carrier protein] <=> trans-Hex-2-enoyl-[acp]. (3R)-3-Hydroxyhexanoyl-[acyl-carrier protein] <=> trans-Hex-2-enoyl-[acp] + H2O (R04954, EC 4.2.1.59). Catalysed by 3-hydroxyacyl-[acyl-carrier-protein] dehydratase: Ga0123461_0853.
8. trans-Hex-2-enoyl-[acp] <=> Hexanoyl-[acp]. Hexanoyl-[acp] + NAD+ <=> trans-Hex-2-enoyl-[acp] + NADH + H+ (R04955, EC 1.3.1.9). Catalysed by enoyl-[acyl-carrier protein] reductase I: Ga0123461_0489. Alternatively: Hexanoyl-[acp] + NADP+ <=> trans-Hex-2-enoyl-[acp] + NADPH + H+ (R04956, EC 1.3.1.10). Catalysed by enoyl-[acyl-carrier protein] reductase I: Ga0123461_0489.
9. Hexanoyl-[acp] + Malonyl-[acyl-carrier protein] => 3-Oxooctanoyl-[acp]. Hexanoyl-[acp] + Malonyl-[acyl-carrier protein] <=> 3-Oxooctanoyl-[acp] + CO2 + Acyl-carrier protein (R04957, EC 2.3.1.179). Catalysed by 3-oxoacyl-[acyl-carrier-protein] synthase II: Ga0123461_0867.
10. 3-Oxooctanoyl-[acp] <=> (3R)-3-Hydroxyoctanoyl-[acyl-carrier protein]. (3R)-3-Hydroxyoctanoyl-[acyl-carrier protein] + NADP+ <=> 3-Oxooctanoyl-[acp] + NADPH + H+ (R04536, EC 1.1.1.100). Catalysed by 3-oxoacyl-[acyl-carrier protein] reductase: Ga0123461_0865.
11. (3R)-3-Hydroxyoctanoyl-[acyl-carrier protein] <=> trans-Oct-2-enoyl-[acp]. (3R)-3-Hydroxyoctanoyl-[acyl-carrier protein] <=> trans-Oct-2-enoyl-[acp] + H2O (R04537, EC 4.2.1.59). Catalysed by 3-hydroxyacyl-[acyl-carrier-protein] dehydratase: Ga0123461_0853.
12. trans-Oct-2-enoyl-[acp] <=> Octanoyl-[acp]. Octanoyl-[acp] + NAD+ <=> trans-Oct-2-enoyl-[acp] + NADH + H+ (R04958, EC 1.3.1.9). Catalysed by enoyl-[acyl-carrier protein] reductase I: Ga0123461_0489. Alternatively: Octanoyl-[acp] + NADP+ <=> trans-Oct-2-enoyl-[acp] + NADPH + H+ (R04959, EC 1.3.1.10). Catalysed by enoyl-[acyl-carrier protein] reductase I: Ga0123461_0489.
13. Octanoyl-[acp] + Malonyl-[acyl-carrier protein] => 3-Oxodecanoyl-[acp]. Octanoyl-[acp] + Malonyl-[acyl-carrier protein] <=> 3-Oxodecanoyl-[acp] + CO2 + Acyl-carrier protein (R04960, EC 2.3.1.179). Catalysed by 3-oxoacyl-[acyl-carrier-protein] synthase II: Ga0123461_0867.
14. 3-Oxodecanoyl-[acp] <=> (3R)-3-Hydroxydecanoyl-[acyl-carrier protein]. (3R)-3-Hydroxydecanoyl-[acyl-carrier protein] + NADP+ <=> 3-Oxodecanoyl-[acp] + NADPH (R04534, EC 1.1.1.100). Catalysed by 3-oxoacyl-[acyl-carrier protein] reductase: Ga0123461_0865.
15. (3R)-3-Hydroxydecanoyl-[acyl-carrier protein] <=> trans-Dec-2-enoyl-[acp]. (3R)-3-Hydroxydecanoyl-[acyl-carrier protein] <=> trans-Dec-2-enoyl-[acp] + H2O (R04535, EC 4.2.1.59). Catalysed by 3-hydroxyacyl-[acyl-carrier-protein] dehydratase: Ga0123461_0853.
16. trans-Dec-2-enoyl-[acp] <=> Decanoyl-[acp]. Decanoyl-[acp] + NAD+ <=> trans-Dec-2-enoyl-[acp] + NADH + H+ (R04961, EC 1.3.1.9). Catalysed by enoyl-[acyl-carrier protein] reductase I: Ga0123461_0489. Alternatively: Decanoyl-[acp] + NADP+ <=> trans-Dec-2-enoyl-[acp] + NADPH + H+ (R04962, EC 1.3.1.10). Catalysed by enoyl-[acyl-carrier protein] reductase I: Ga0123461_0489.
17. Decanoyl-[acp] + Malonyl-[acyl-carrier protein] => 3-Oxododecanoyl-[acp]. Decanoyl-[acp] + Malonyl-[acyl-carrier protein] <=> 3-Oxododecanoyl-[acp] + CO2 + Acyl-carrier protein (R04963, EC 2.3.1.179). Catalysed by 3-oxoacyl-[acyl-carrier-protein] synthase II: Ga0123461_0867.
18. 3-Oxododecanoyl-[acp] <=> (3R)-3-Hydroxydodecanoyl-[acyl-carrier protein]. (3R)-3-Hydroxydodecanoyl-[acyl-carrier protein] + NADP+ <=> 3-Oxododecanoyl-[acp] + NADPH + H+ (R04964, EC 1.1.1.100). Catalysed by 3-oxoacyl-[acyl-carrier protein] reductase: Ga0123461_0865.
19. (3R)-3-Hydroxydodecanoyl-[acyl-carrier protein] <=> trans-Dodec-2-enoyl-[acp]. (3R)-3-Hydroxydodecanoyl-[acyl-carrier protein] <=> trans-Dodec-2-enoyl-[acp] + H2O (R04965, EC 4.2.1.59). Catalysed by 3-hydroxyacyl-[acyl-carrier-protein] dehydratase: Ga0123461_0853.
20. trans-Dodec-2-enoyl-[acp] <=> Dodecanoyl-[acyl-carrier protein]. Dodecanoyl-[acyl-carrier protein] + NAD+ <=> trans-Dodec-2-enoyl-[acp] + NADH + H+ (R04724, EC 1.3.1.9). Catalysed by enoyl-[acyl-carrier protein] reductase I: Ga0123461_0489. Alternatively: Dodecanoyl-[acyl-carrier protein] + NADP+ <=> trans-Dodec-2-enoyl-[acp] + NADPH + H+ (R04725, EC 1.3.1.10). Catalysed by enoyl-[acyl-carrier protein] reductase I: Ga0123461_0489.
21. Dodecanoyl-[acyl-carrier protein] + Malonyl-[acyl-carrier protein] => 3-Oxotetradecanoyl-[acp]. Dodecanoyl-[acyl-carrier protein] + Malonyl-[acyl-carrier protein] <=> 3-Oxotetradecanoyl-[acp] + CO2 + Acyl-carrier protein (R04726, EC 2.3.1.179). Catalysed by 3-oxoacyl-[acyl-carrier-protein] synthase II: Ga0123461_0867.
22. 3-Oxotetradecanoyl-[acp] <=> (3R)-3-Hydroxytetradecanoyl-[acyl-carrier protein]. (3R)-3-Hydroxytetradecanoyl-[acyl-carrier protein] + NADP+ <=> 3-Oxotetradecanoyl-[acp] + NADPH + H+ (R04566, EC 1.1.1.100). Catalysed by 3-oxoacyl-[acyl-carrier protein] reductase: Ga0123461_0865.
23. (3R)-3-Hydroxytetradecanoyl-[acyl-carrier protein] <=> trans-Tetradec-2-enoyl-[acp]. (3R)-3-Hydroxytetradecanoyl-[acyl-carrier protein] <=> trans-Tetradec-2-enoyl-[acp] + H2O (R04568, EC 4.2.1.59). Catalysed by 3-hydroxyacyl-[acyl-carrier-protein] dehydratase: Ga0123461_0853.
24. trans-Tetradec-2-enoyl-[acp] <=> Tetradecanoyl-[acp]. Tetradecanoyl-[acp] + NAD+ <=> trans-Tetradec-2-enoyl-[acp] + NADH + H+ (R04966, EC 1.3.1.9). Catalysed by enoyl-[acyl-carrier protein] reductase I: Ga0123461_0489. Alternatively: Tetradecanoyl-[acp] + NADP+ <=> trans-Tetradec-2-enoyl-[acp] + NADPH + H+ (R04967, EC 1.3.1.10). Catalysed by enoyl-[acyl-carrier protein] reductase I: Ga0123461_0489.
25. Tetradecanoyl-[acp] + Malonyl-[acyl-carrier protein] => 3-Oxohexadecanoyl-[acp]. Tetradecanoyl-[acp] + Malonyl-[acyl-carrier protein] <=> 3-Oxohexadecanoyl-[acp] + CO2 + Acyl-carrier protein (R04968, EC 2.3.1.179). Catalysed by 3-oxoacyl-[acyl-carrier-protein] synthase II: Ga0123461_0867.
26. 3-Oxohexadecanoyl-[acp] <=> (3R)-3-Hydroxypalmitoyl-[acyl-carrier protein]. (3R)-3-Hydroxypalmitoyl-[acyl-carrier protein] + NADP+ <=> 3-Oxohexadecanoyl-[acp] + NADPH + H+ (R04543, EC 1.1.1.100). Catalysed by 3-oxoacyl-[acyl-carrier protein] reductase: Ga0123461_0865.
27. (3R)-3-Hydroxypalmitoyl-[acyl-carrier protein] <=> trans-Hexadec-2-enoyl-[acp]. (3R)-3-Hydroxypalmitoyl-[acyl-carrier protein] <=> trans-Hexadec-2-enoyl-[acp] + H2O (R04544, EC 4.2.1.59). Catalysed by 3-hydroxyacyl-[acyl-carrier-protein] dehydratase: Ga0123461_0853.
28. trans-Hexadec-2-enoyl-[acp] <=> Hexadecanoyl-[acp]. Hexadecanoyl-[acp] + NAD+ <=> trans-Hexadec-2-enoyl-[acp] + NADH + H+ (R04969, EC 1.3.1.9). Catalysed by enoyl-[acyl-carrier protein] reductase I: Ga0123461_0489. Alternatively: Hexadecanoyl-[acp] + NADP+ <=> trans-Hexadec-2-enoyl-[acp] + NADPH + H+ (R04970, EC 1.3.1.10). Catalysed by enoyl-[acyl-carrier protein] reductase I: Ga0123461_0489.

Reaction sequence 2 (genes listed for only part of it)
1. Acetyl-CoA <=> Malonyl-CoA. ATP + Acetyl-CoA + HCO3- <=> ADP + Orthophosphate + Malonyl-CoA (R00742, EC 6.4.1.2). Catalysed by acetyl-CoA carboxylase, biotin carboxylase subunit: Ga0123461_1413; acetyl-CoA carboxylase carboxyl transferase subunit alpha: Ga0123461_2163; acetyl-CoA carboxylase carboxyl transferase subunit beta: Ga0123461_2442; acetyl-CoA carboxylase biotin carboxyl carrier protein: Ga0123461_1412.
2. Malonyl-CoA => Malonyl-[acyl-carrier protein]. Malonyl-CoA + Acyl-carrier protein <=> CoA + Malonyl-[acyl-carrier protein] (R01626, EC 2.3.1.39). Catalysed by [acyl-carrier-protein] S-malonyltransferase: Ga0123461_0864.
3. From the substrate of step 1: Acetyl-CoA => Acetyl-[acyl-carrier protein]. Reaction R01624. No gene is listed for this step.
4. Acetyl-[acyl-carrier protein] + Malonyl-[acyl-carrier protein] => Acetoacetyl-[acp]. Reaction R04355 (Ga0123461_0867), as in step 1 of reaction sequence 1.
Alternative to steps 3-4: Acetyl-CoA + Malonyl-[acyl-carrier protein] => Acetoacetyl-[acp]. Acetyl-CoA + Malonyl-[acyl-carrier protein] <=> Acetoacetyl-[acp] + CoA + CO2 (R10707, EC 2.3.1.180). Catalysed by 3-oxoacyl-[acyl-carrier-protein] synthase III: Ga0123461_0863.

Further reactions
Hexadecanoic acid => Palmitoyl-CoA. ATP + Hexadecanoic acid + CoA <=> AMP + Palmitoyl-CoA + Diphosphate (R01280, EC 6.2.1.3). Catalysed by long-chain-fatty-acid---CoA ligase: Ga0123461_1720, Ga0123461_2455.
Acyl-[acyl-carrier protein] + Malonyl-[acyl-carrier protein] => 3-Oxoacyl-[acyl-carrier protein]. Acyl-[acyl-carrier protein] + Malonyl-[acyl-carrier protein] <=> 3-Oxoacyl-[acyl-carrier protein] + CO2 + Acyl-carrier protein (R02768, EC 2.3.1.179). Catalysed by 3-oxoacyl-[acyl-carrier-protein] synthase II: Ga0123461_0867.
3-Oxoacyl-[acyl-carrier protein] <=> (3R)-3-Hydroxyacyl-[acyl-carrier protein]. (3R)-3-Hydroxyacyl-[acyl-carrier protein] + NADP+ <=> 3-Oxoacyl-[acyl-carrier protein] + NADPH + H+ (R02767, EC 1.1.1.100). Catalysed by 3-oxoacyl-[acyl-carrier protein] reductase: Ga0123461_0865.
(3R)-3-Hydroxyacyl-[acyl-carrier protein] <=> trans-2,3-Dehydroacyl-[acyl-carrier protein]. (3R)-3-Hydroxyacyl-[acyl-carrier protein] <=> trans-2,3-Dehydroacyl-[acyl-carrier protein] + H2O (R10208, EC 4.2.1.59). Catalysed by 3-hydroxyacyl-[acyl-carrier-protein] dehydratase: Ga0123461_0853.
trans-2,3-Dehydroacyl-[acyl-carrier protein] <=> Acyl-[acyl-carrier protein]. Acyl-[acyl-carrier protein] + NAD+ <=> trans-2,3-Dehydroacyl-[acyl-carrier protein] + NADH + H+ (R01403, EC 1.3.1.9). Catalysed by enoyl-[acyl-carrier protein] reductase I: Ga0123461_0489.
trans-2,3-Dehydroacyl-[acyl-carrier protein] <=> Acyl-[acyl-carrier protein]. Acyl-[acyl-carrier protein] + NADP+ <=> trans-2,3-Dehydroacyl-[acyl-carrier protein] + NADPH + H+ (R01404, EC 1.3.1.10). Catalysed by enoyl-[acyl-carrier protein] reductase I: Ga0123461_0489.
Hexadecanoyl-[acp] + Malonyl-[acyl-carrier protein] => 3-Oxostearoyl-[acp]. Hexadecanoyl-[acp] + Malonyl-[acyl-carrier protein] <=> 3-Oxostearoyl-[acp] + Acyl-carrier protein + CO2 (R07762, EC 2.3.1.179). Catalysed by 3-oxoacyl-[acyl-carrier-protein] synthase II: Ga0123461_0867.
3-Oxostearoyl-[acp] <=> (3R)-3-Hydroxyoctadecanoyl-[acyl-carrier protein]. 3-Oxostearoyl-[acp] + NADPH + H+ <=> (3R)-3-Hydroxyoctadecanoyl-[acyl-carrier protein] + NADP+ (R07763, EC 1.1.1.100). Catalysed by 3-oxoacyl-[acyl-carrier protein] reductase: Ga0123461_0865.
(3R)-3-Hydroxyoctadecanoyl-[acyl-carrier protein] <=> (2E)-Octadecenoyl-[acp]. (3R)-3-Hydroxyoctadecanoyl-[acyl-carrier protein] <=> (2E)-Octadecenoyl-[acp] + H2O (R07764, EC 2.3.1.-, 4.2.1.-). Catalysed by 3-hydroxyacyl-[acyl-carrier-protein] dehydratase: Ga0123461_0853.
(2E)-Octadecenoyl-[acp] <=> Octadecanoyl-[acyl-carrier protein]. (2E)-Octadecenoyl-[acp] + NADH + H+ <=> Octadecanoyl-[acyl-carrier protein] + NAD+ (R07765, EC 1.3.1.9). Catalysed by enoyl-[acyl-carrier protein] reductase I: Ga0123461_0489.
Long-chain fatty acid => Long-chain acyl-CoA. ATP + Long-chain fatty acid + CoA <=> AMP + Diphosphate + Long-chain acyl-CoA (R00390, EC 6.2.1.3). Catalysed by long-chain-fatty-acid---CoA ligase: Ga0123461_1720, Ga0123461_2455.

Other genes on the map
Ga0123461_0866: acyl carrier protein [K02078]

This pathway is Fatty acid biosynthesis - Mariprofundus aestuarium.
KEGG pathway maes00061
Class: Metabolism > Lipid metabolism

Modules complete in this genome
beta-Oxidation, acyl-CoA synthesis (M00086)
Fatty acid biosynthesis, initiation (M00082)
Fatty acid biosynthesis, elongation (M00083)
